DTMP biosynthesis via salvage pathway in Parahoeflea halophila

Class: Pyrimidine metabolism. Proteins placed by automatic annotation (unreviewed entries).

Sub-pathway: dTMP from thymine
Step 1 of 2: thymidine phosphorylase (EC 2.4.2.4); pyrimidine-nucleoside phosphorylase (EC 2.4.2.2). Genes: deoA (SAMN05877838_1974, A0A286IAP8)
  thymidine + phosphate = 2-deoxy-alpha-D-ribose 1-phosphate + thymine [RHEA:16037]
